TRNA-queuosine biosynthesis in Candidatus Afipia apatlaquensis

Class: tRNA modification. Proteins placed by automatic annotation (unreviewed entries).

Member: preQ1 synthase (EC 1.7.1.13). Genes: queF (G4V63_04345, A0A7C9VKC3)
  7-aminomethyl-7-carbaguanine + 2 NADP(+) = 7-cyano-7-carbaguanine + 2 NADPH + 3 H(+) [RHEA:13409]
Member: tRNA-guanosine(34) preQ1 transglycosylase (EC 2.4.2.29). Genes: tgt (G4V63_06880, A0A7C9VJG2)
  7-aminomethyl-7-carbaguanine + guanosine(34) in tRNA = 7-aminomethyl-7-carbaguanosine(34) in tRNA + guanine [RHEA:24104]
Member: S-adenosylmethionine:tRNA ribosyltransferase-isomerase (EC 2.4.99.17). Genes: queA (G4V63_06885, A0A7C9RHH0)
  7-aminomethyl-7-carbaguanosine(34) in tRNA + S-adenosyl-L-methionine = epoxyqueuosine(34) in tRNA + adenine + L-methionine + 2 H(+) [RHEA:32155]
Member: epoxyqueuosine reductase (EC 1.17.99.6). Genes: queG (G4V63_08690, A0A7C9VGK8)
  epoxyqueuosine(34) in tRNA + AH2 = queuosine(34) in tRNA + A + H2O [RHEA:32159]
